Metabolic network seed_Seed93061_3 of Staphylococcus aureus (strain NCTC 8325 / PS 47): one group of reactions.

- glutamate racemase (rxn00193): D-glutamate <=> L-glutamate [cytoplasm]. Genes: peg.1059
- D-Ribulose-5-phosphate 3-epimerase (rxn01116): D-ribulose 5-phosphate <=> D-xylulose 5-phosphate [cytoplasm]. Genes: peg.1140
- D-glucose 1-epimerase (rxn01171): beta-D-glucose <=> D-glucose [cytoplasm]. Genes: peg.2468
- UDP-N-acetyl-D-glucosamine 2-epimerase (rxn00292): UDP + N-acetyl-D-mannosamine + H(+) <=> UDP-N-acetyl-alpha-D-glucosamine + H2O [cytoplasm]. Genes: peg.134 or peg.2220
- UDP-N-acetyl-D-glucosamine 4-epimerase (rxn00295): UDP-N-acetyl-alpha-D-galactosamine <=> UDP-N-acetyl-alpha-D-glucosamine [cytoplasm]. Genes: peg.33
- UDP-N-acetyl-D-glucosamine 2-epimerase (rxn00297): UDP-N-acetyl-alpha-D-mannosamine <=> UDP-N-acetyl-alpha-D-glucosamine [cytoplasm]. Genes: peg.134 or peg.2220
- UDP-glucose 4-epimerase (rxn00214): UDP-alpha-D-galactose <=> UDP-alpha-D-glucose [cytoplasm]. Genes: peg.33
- N-Acetyl-D-glucosamine 6-phosphate 2-epimerase (rxn01506): N-acetyl-D-mannosamine 6-phosphate <=> N-acetyl-beta-D-glucosamine 6-phosphate + 2 H(+) [cytoplasm]. Genes: peg.302
- alanine racemase (rxn00283): D-alanine <=> L-alanine [cytoplasm]. Genes: peg.2176
- LL-2,6-Diaminoheptanedioate 2-epimerase (rxn01974): meso-2,6-diaminopimelate <=> (2S,6S)-2,6-diaminopimelate [cytoplasm]. Genes: peg.1319

Group: Isomerases: racemases and epimerases (EC 5.1)
